Sterol regulatory element-binding proteins (SREBP) signaling
Sus scrofa pathway, WikiPathways WP1982
This pathway was inferred from Homo sapiens pathway WP1982.gpml (WP1982_r137619) with a 95.0% conversion rate.
Classified as: obsolete hypercholesterolemia; sterol regulatory element-binding protein signaling pathway; hepatocyte; fatty acid biosynthetic pathway; cholesterol biosynthetic pathway

Sterol regulatory element-binding proteins (SREBPs) are membrane-bound proteins that act as transcription factors. They regulate lipid, especially cholesterol, biosynthesis and uptake at a transcriptional level to maintain cellular lipid homeostasis. In addition, SREBP appears to be involved in a variety of other cellular processes. This pathway of SREBP focuses on the regulation of lipid metabolism by SREBP. The data on which this pathway is based, is derived from a variety of in vitro and in vivo studies using different species, including mouse, rat, hamster and human. 
This pathway served as the basis for a review about SREBP that was published in Genes and Nutrition: PubMed.

Proteins on this pathway have targeted assays available via the CPTAC Assay Portal.

How the pathway is wired:
- INSIG1 -> degradation (stimulated by INS, UFAs; catalysed by AMFR)
- SCAP [ER] binds SCAP:SREBF2:SREBF1 complex
- SCAP:SREBF2:SREBF1 complex binds INSIG1:SCAP:INSIG2:SREBF2:SREBF1 complex (stimulated by Cholesterol; PMID 10889017, 15452130)
- SCAP:SREBF2:SREBF1 complex binds SAR1A:SCAP:SREBF2:SREBF1:SAR1B complex (inhibited by RNF139)
- SAR1A:SCAP:SREBF2:SREBF1:SAR1B complex binds SEC13:SEC23A:SEC23B:SEC24A:SEC24B:SEC24C:SEC24D:SAR1A:SCAP:SREBF2:SREBF1:SAR1B:SEC31A:SEC31B complex
- SEC13:SEC23A:SEC23B:SEC24A:SEC24B:SEC24C:SEC24D:SAR1A:SCAP:SREBF2:SREBF1:SAR1B:SEC31A:SEC31B complex -> COPII coated vesicle (stimulated by AKT1, Glutamine)
- COPII coated vesicle -> SCAP:SREBF2:SREBF1 complex
- SCAP:SREBF2:SREBF1 complex cleaves SREBF1 (inhibited by FGF21 [nucleus], PUFAs; stimulated by MTOR, Glutamine; catalysed by S2P [golgi], MBTPS1 [golgi]; PMID 10500120)
- SREBF1 binds SREBF1 [nucleus] (stimulated by KPNB1)
- SREBF1 binds SREBF2 [nucleus]
- SREBF1 [nucleus] modifies degradation (stimulated by GSK3 (GSK3A), LPIN1, CDK8)
- (SEC23A, SEC23B, SEC24A, SEC24B, SEC24C, SEC24D) binds SEC13:SEC23A:SEC23B:SEC24A:SEC24B:SEC24C:SEC24D:SAR1A:SCAP:SREBF2:SREBF1:SAR1B:SEC31A:SEC31B complex
- RNF139 -> degradation (stimulated by Cholesterol)
- Oxysterols [ER] stimulates NR1H2 [nucleus]
- (SEC13, SEC31A, SEC31B) binds SEC13:SEC23A:SEC23B:SEC24A:SEC24B:SEC24C:SEC24D:SAR1A:SCAP:SREBF2:SREBF1:SAR1B:SEC31A:SEC31B complex
- (SAR1A, SAR1B) binds SAR1A:SCAP:SREBF2:SREBF1:SAR1B complex
- PRKACA -| NR1H2 [nucleus]
- INS stimulates CDK8 (dashed line)
- INS stimulates PIK3CA
- PIK3CA stimulates AKT1
- AKT1 -| GSK3 (GSK3A)
- AKT1 stimulates MTOR
- MTOR stimulates NR1H2 [nucleus] (dashed line)
- MTOR -| LPIN1
- RBP4 stimulates PPARGC1B [nucleus]
- Glutamine stimulates SP1 [nucleus] (dashed line)
- Lipogenic enzymes is linked to (ACACA, GPAM, FASN, DBI, ACLY, MDH1, PPARG, ACSS1, SCD) + Fatty acid synthesis
- SREBF1 [nucleus] -> (SREBF2, SREBF1) (stimulated by SIRT1, NR1H2 [nucleus], Glucose; inhibited by FGF21 [nucleus])
- (SREBF2, SREBF1) binds SCAP:SREBF2:SREBF1 complex
- (SREBF2, SREBF1) is linked to SREBF2 [nucleus]
- miRNA33b [nucleus] -| Fatty acid degradation
- miRNA33b [nucleus] -| Cholesterol efflux
- INSIG1 [nucleus] -> (INSIG1, INSIG2)
- (INSIG1, INSIG2) binds INSIG1:SCAP:INSIG2:SREBF2:SREBF1 complex (stimulated by Oxysterols [ER])
- ATF6 [nucleus] -| SREBF2 [nucleus]
- Cholesterogenic enzymes -> Cholesterol synthesis (with (HMGCR, LSS, HMGCS1, MVD, IDI1 (LOC100625049), FDPS, FDFT1, SQLE, CYP51A1))
- Cholesterol synthesis -> Cholesterol
- Lipoprotein metabolism -> Cholesterol uptake (with (LPL, LDLR, SCARB1))
- Cholesterol uptake -> Cholesterol
- SIRT1 -| SREBF1
- SIRT1 stimulates AMPK (PRKAA2, PRKAG2, PRKAG3, PRKAB2, PRKAA1, PRKAB1, PRKAG1); AMPK (PRKAA2, PRKAG2, PRKAG3, PRKAB2, PRKAA1, PRKAB1, PRKAG1) stimulates SIRT1
- AMPK (PRKAA2, PRKAG2, PRKAG3, PRKAB2, PRKAA1, PRKAB1, PRKAG1) -| SREBF1
- miRNA33a [nucleus] -| Cholesterol efflux
- INSIG2 [nucleus] -> (INSIG1, INSIG2)
- Cofactor [nucleus] is linked to Cofactor [nucleus]
- SRE [nucleus] is linked to SRE [nucleus]
- SRE [nucleus] drives transcription or translation of Gene [nucleus]
- Gene [nucleus] is linked to Gene [nucleus]
- SRE [nucleus] drives transcription or translation of Cholesterogenic enzymes; Lipoprotein metabolism (miRNA33a, INSIG2, SREBF2)

Also drawn, without a connecting line: (NFYA, CREB1, SP1, YY1, MED15)

Members (68): PRKACA, SCAP, CDK8, INS, PRKAA2, PMAP-23, PRKAG2, AKT1, AMFR, PRKAG3, KPNB1, SREBF2, PIK3CA, INSIG1, LPIN1, NR1H2, NFYA, PRKAB2, RNF139, SREBF1, ATF6, PRKAA1, MBTPS1, FGF21, GSK3A, PRKAB1, RBP4, PRKAG1, MTOR, HMGCR, SIRT1, INSIG2, SAR1A, SAR1B, SEC23A, SEC23B, SEC24A, SEC24B, SEC24C, SEC24D, SEC13, SEC31A, SEC31B, CREB1, SP1, YY1, PPARGC1B, MED15, LSS, HMGCS1, MVD, LOC100625049, FDPS, FDFT1, SQLE, CYP51A1, LPL, LDLR, SCARB1, ACACA, GPAM, FASN, DBI, ACLY, MDH1, PPARG, ACSS1, SCD

Compounds: Glucose, PUFAs, Cholesterol, UFAs, Glutamine, Oxysterols

Diagram labels: Legend; Stimulation; Inhibition; Catalysis; Cleavage; Transcription-Translation; Up regulation; Exact mechanism unknown; Positive effect; Negative effect; Nucleus; Golgi
Notes on components:
- PUFAs: Inhibition of SREBP1 processing
- MED15: activator recruited cofactor (ARC)-mediator activator complex
Literature for components:
- SCAP: PMID 11358865
- CDK8: PMID 22684109
- INS: PMID 19158095, 19759400
- Glucose: PMID 22031849, 21240525
- PUFAs: PMID 20145241
- AKT1: PMID 20117946
- AMFR: PMID 17043353
- KPNB1: PMID 10397761
- UFAs: PMID 18835813
- Glutamine: PMID 21696544
- miRNA33b: PMID 22436747
- LPIN1: PMID 21816276
- NR1H2: PMID 15266058, 16831124
- Oxysterols: PMID 17428920
- RNF139: PMID 19706601
- ATF6: PMID 14765107
- MBTPS1: PMID 9488713
- FGF21: PMID 21664250
- GSK3 (GSK3A): PMID 19126544
- RBP4: PMID 23300015
- miRNA33a: PMID 22436747
- MTOR: PMID 20670887, 22927400
- SIRT1: PMID 20817729, 20103737, 20595232
- SREBF1: PMID 8402897, 22154484
- S2P: PMID 10805775
- SP1: PMID 11591434
- YY1: PMID 10318878, 10224053
- PPARGC1B: PMID 15680331
- MED15: PMID 16799563
- SIRT1: PMID 22984430
References:
- Lee JN et al. (2008) Unsaturated fatty acids inhibit proteasomal degradation of Insig-1 at a postubiquitination step. J Biol Chem. PMID 18835813
- Ruderman NB et al. (2010) AMPK and SIRT1: a long-standing partnership? Am J Physiol Endocrinol Metab. PMID 20103737
- Chen G et al. (2004) Central role for liver X receptor in insulin-mediated activation of Srebp-1c transcription and stimulation of fatty acid synthesis in liver. Proc Natl Acad Sci U S A. PMID 15266058
- Sun LP et al. (2005) Insig required for sterol-mediated inhibition of Scap/SREBP binding to COPII proteins in vitro. J Biol Chem. PMID 15899885
- Hao J et al. (2011) PI3K/Akt pathway mediates high glucose-induced lipogenesis and extracellular matrix accumulation in HKC cells through regulation of SREBP-1 and TGF-خ²1. Histochem Cell Biol. PMID 21240525
- Bengoechea-Alonso MT et al. (2009) A phosphorylation cascade controls the degradation of active SREBP1. J Biol Chem. PMID 19126544
- Matsuda M et al. (2001) SREBP cleavage-activating protein (SCAP) is required for increased lipid synthesis in liver induced by cholesterol deprivation and insulin elevation. Genes Dev. PMID 11358865
- Zeng L et al. . PMID 14765107
- Adams CM et al. (2004) Cholesterol and 25-hydroxycholesterol inhibit activation of SREBPs by different mechanisms, both involving SCAP and Insigs. J Biol Chem. PMID 15452130
- Zhang Y et al. (2011) The link between fibroblast growth factor 21 and sterol regulatory element binding protein 1c during lipogenesis in hepatocytes. Mol Cell Endocrinol. PMID 21664250
- Ponugoti B et al. (2010) SIRT1 deacetylates and inhibits SREBP-1C activity in regulation of hepatic lipid metabolism. J Biol Chem. PMID 20817729
- Xia M et al. (2013) Retinol binding protein 4 stimulates hepatic SREBP-1 and increases lipogenesis through PGC-1beta-dependent pathway. Hepatology. PMID 23300015
- Irisawa M et al. (2009) The sterol-sensing endoplasmic reticulum (ER) membrane protein TRC8 hampers ER to Golgi transport of sterol regulatory element-binding protein-2 (SREBP-2)/SREBP cleavage-activated protein and reduces SREBP-2 cleavage. J Biol Chem. PMID 19706601
- Yellaturu CR et al. (2009) Insulin enhances the biogenesis of nuclear sterol regulatory element-binding protein (SREBP)-1c by posttranscriptional down-regulation of Insig-2A and its dissociation from SREBP cleavage-activating protein (SCAP).SREBP-1c complex. J Biol Chem. PMID 19759400
- Krycer JR et al. (2010) The Akt-SREBP nexus: cell signaling meets lipid metabolism. Trends Endocrinol Metab. PMID 20117946
- Yang F et al. (2006) An ARC/Mediator subunit required for SREBP control of cholesterol and lipid homeostasis. Nature. PMID 16799563
- Walker AK et al. (2010) Conserved role of SIRT1 orthologs in fasting-dependent inhibition of the lipid/cholesterol regulator SREBP. Genes Dev. PMID 20595232
- Sato R (2010) Sterol metabolism and SREBP activation. Arch Biochem Biophys. PMID 20541520
- Peterson TR et al. (2011) mTOR complex 1 regulates lipin 1 localization to control the SREBP pathway. Cell. PMID 21816276
- Engelking LJ et al. (2004) Overexpression of Insig-1 in the livers of transgenic mice inhibits SREBP processing and reduces insulin-stimulated lipogenesis. J Clin Invest. PMID 15085196
- Bennett MK et al. (1999) Co-stimulation of promoter for low density lipoprotein receptor gene by sterol regulatory element-binding protein and Sp1 is specifically disrupted by the yin yang 1 protein. J Biol Chem. PMID 10224053
- Nagoshi E et al. (1999) Nuclear import of sterol regulatory element-binding protein-2, a basic helix-loop-helix-leucine zipper (bHLH-Zip)-containing transcription factor, occurs through the direct interaction of importin beta with HLH-Zip. Mol Biol Cell. PMID 10397761
- Jeon TI et al. (2012) SREBPs: metabolic integrators in physiology and metabolism. Trends Endocrinol Metab. PMID 22154484
- Owen JL et al. (2012) Insulin stimulation of SREBP-1c processing in transgenic rat hepatocytes requires p70 S6-kinase. Proc Natl Acad Sci U S A. PMID 22927400
- Inoue J et al. (2011) Glutamine stimulates the gene expression and processing of sterol regulatory element binding proteins, thereby increasing the expression of their target genes. FEBS J. PMID 21696544
- Radhakrishnan A et al. (2007) Sterol-regulated transport of SREBPs from endoplasmic reticulum to Golgi: oxysterols block transport by binding to Insig. Proc Natl Acad Sci U S A. PMID 17428920
- Brown MS et al. (1999) A proteolytic pathway that controls the cholesterol content of membranes, cells, and blood. Proc Natl Acad Sci U S A. PMID 10500120
- Dif N et al. (2006) Insulin activates human sterol-regulatory-element-binding protein-1c (SREBP-1c) promoter through SRE motifs. Biochem J. PMID 16831124
- Lin J et al. (2005) Hyperlipidemic effects of dietary saturated fats mediated through PGC-1beta coactivation of SREBP. Cell. PMID 15680331
- Sakai J et al. (1998) Cleavage of sterol regulatory element-binding proteins (SREBPs) at site-1 requires interaction with SREBP cleavage-activating protein. Evidence from in vivo competition studies. J Biol Chem. PMID 9488713
- Yokoyama C et al. (1993) SREBP-1, a basic-helix-loop-helix-leucine zipper protein that controls transcription of the low density lipoprotein receptor gene. Cell. PMID 8402897
- Lee JN et al. (2006) Sterol-regulated degradation of Insig-1 mediated by the membrane-bound ubiquitin ligase gp78. J Biol Chem. PMID 17043353
- Radhakrishnan A et al. (2000) Chemical activity of cholesterol in membranes. Biochemistry. PMID 10889017
- Shimano H (2001) Sterol regulatory element-binding proteins (SREBPs): transcriptional regulators of lipid synthetic genes. Prog Lipid Res. PMID 11591434
- Daemen S et al. (2013) A pathway approach to investigate the function and regulation of SREBPs. Genes Nutr. PMID 23516131
- Ye J et al. (2000) Asparagine-proline sequence within membrane-spanning segment of SREBP triggers intramembrane cleavage by site-2 protease. Proc Natl Acad Sci U S A. PMID 10805775
- Uttarwar L et al. (2011) SREBP-1 Activation by Glucose Mediates TGFخ² Upregulation in Mesangial Cells. Am J Physiol Renal Physiol. PMID 22031849
- Düvel K et al. (2010) Activation of a metabolic gene regulatory network downstream of mTOR complex 1. Mol Cell. PMID 20670887
- Takeuchi Y et al. (2010) Polyunsaturated fatty acids selectively suppress sterol regulatory element-binding protein-1 through proteolytic processing and autoloop regulatory circuit. J Biol Chem. PMID 20145241
- Ericsson J et al. (1999) YY1 is a negative regulator of transcription of three sterol regulatory element-binding protein-responsive genes. J Biol Chem. PMID 10318878
- Li Y et al. (2011) AMPK phosphorylates and inhibits SREBP activity to attenuate hepatic steatosis and atherosclerosis in diet-induced insulin-resistant mice. Cell Metab. PMID 21459323
- Defour A et al. (2012) Sirtuin 1 regulates SREBP-1c expression in a LXR-dependent manner in skeletal muscle. PLoS One. PMID 22984430
- Yellaturu CR et al. (2009) Insulin enhances post-translational processing of nascent SREBP-1c by promoting its phosphorylation and association with COPII vesicles. J Biol Chem. PMID 19158095
- Gong Y et al. (2006) Sterol-regulated ubiquitination and degradation of Insig-1 creates a convergent mechanism for feedback control of cholesterol synthesis and uptake. Cell Metab. PMID 16399501
- Zhao X et al. (2012) Regulation of lipogenesis by cyclin-dependent kinase 8-mediated control of SREBP-1. J Clin Invest. PMID 22684109
- Yamamoto T et al. (2007) Protein kinase A suppresses sterol regulatory element-binding protein-1C expression via phosphorylation of liver X receptor in the liver. J Biol Chem. PMID 17296605
- Rottiers V et al. (2012) MicroRNAs in metabolism and metabolic disorders. Nat Rev Mol Cell Biol. PMID 22436747